Glycerolipid metabolism - Leptospira kirschneri
KEGG pathway lkr00561
Organism: Leptospira kirschneri (Prokaryotes > Bacteria > Spirochaetota > Leptospira)
Projected from a reference pathway through KEGG orthologs, so not all of it need apply to this organism.
Class: Metabolism > Lipid metabolism

Reactions:
* 1-Acyl-sn-glycerol 3-phosphate => Phosphatidate. Phosphatidate + CoA <=> 1-Acyl-sn-glycerol 3-phosphate + Acyl-CoA (R02241, EC 2.3.1.51). Catalysed by 1-acyl-sn-glycerol-3-phosphate acyltransferase: FH602_10925.
* Glycerol => sn-Glycerol 3-phosphate. ATP + Glycerol <=> ADP + sn-Glycerol 3-phosphate (R00847, EC 2.7.1.30). Catalysed by glycerol kinase: FH602_08090, glpK (FH602_17560).
* Acyl phosphate + sn-Glycerol 3-phosphate => 1-Acyl-sn-glycerol 3-phosphate. Acyl phosphate + sn-Glycerol 3-phosphate <=> 1-Acyl-sn-glycerol 3-phosphate + Orthophosphate (R12241, EC 2.3.1.275). Catalysed by acyl phosphate:glycerol-3-phosphate acyltransferase: plsY (FH602_14355).
* Digalactosyl-diacylglycerol => 1,2-Diacyl-3-beta-D-galactosyl-sn-glycerol. Digalactosyl-diacylglycerol + H2O <=> 1,2-Diacyl-3-beta-D-galactosyl-sn-glycerol + D-Galactose (R04470, EC 3.2.1.22). Catalysed by alpha-galactosidase: FH602_11085.
* D-Glyceraldehyde <=> D-Glycerate. D-Glyceraldehyde + NAD+ + H2O <=> D-Glycerate + NADH + H+ (R01752, EC 1.2.1.3). Catalysed by aldehyde dehydrogenase (NAD+): FH602_08935.
* D-Glycerate => 2-Phospho-D-glycerate. D-Glycerate + ATP <=> 2-Phospho-D-glycerate + ADP (R08572, EC 2.7.1.165). Catalysed by glycerate 2-kinase: FH602_18995.
* Acyl-[acyl-carrier protein] => Acyl phosphate. Acyl-[acyl-carrier protein] + Orthophosphate <=> Acyl phosphate + Acyl-carrier protein (R12240, EC 2.3.1.274). Catalysed by phosphate acyltransferase: plsX (FH602_14265).
